# RNA processing > pre-mRNA splicing > U2-type-intron-specific major spliceosome > U2 small nuclear ribonucleoprotein particle (snRNP) > splicing factor 3B complex > component SF3B4

Organism: Allium sativum
Source: MapMan bin assignment (PLAZA 5.0)

Genes assigned to this bin (1):
- Asa2G04724

Identifier: 16.2.1.2.4.4
Parent bin: RNA processing > pre-mRNA splicing > U2-type-intron-specific major spliceosome > U2 small nuclear ribonucleoprotein particle (snRNP) > splicing factor 3B complex
